Organism: Spirodela polyrhiza
Source: MapMan bin assignment (PLAZA 5.0)

Hydroxylase activities (4):
Spipo11G0054500 Spipo11G0058600 Spipo5G0048200 Spipo7G0026700

Violaxanthin de-epoxidase (1):
Spipo7G0045700

Zeaxanthin epoxidase (1):
Spipo4G0008800

Neoxanthin synthase (1):
Spipo0G0138200

Neoxanthin cofactor (1):
Spipo0G0036400

MapMan bin: Secondary metabolism > terpenoids > carotenoid biosynthesis > xanthophylls
Identifier: 9.1.6.2
Parent bin: Secondary metabolism > terpenoids > carotenoid biosynthesis
Child terms with annotated genes: Secondary metabolism > terpenoids > carotenoid biosynthesis > xanthophylls > carotenoid hydroxylase activities (4); Secondary metabolism > terpenoids > carotenoid biosynthesis > xanthophylls > violaxanthin de-epoxidase (VDE) (1); Secondary metabolism > terpenoids > carotenoid biosynthesis > xanthophylls > zeaxanthin epoxidase (ZEP) (1); Secondary metabolism > terpenoids > carotenoid biosynthesis > xanthophylls > neoxanthin synthase (ABA4) (1); Secondary metabolism > terpenoids > carotenoid biosynthesis > xanthophylls > neoxanthin biosynthesis cofactor (NXD1) (1)
